Protein homeostasis > proteolysis > cysteine-type peptidase activities > C1-class protease (Papain)
Arabidopsis thaliana, MapMan bin assignment (MapMan store resource 532)

Identifier: 19.4.1.1
Parent bin: Protein homeostasis > proteolysis > cysteine-type peptidase activities

Genes assigned to this bin (31):
ALP, AT1G02300, AT1G02305, AT1G29080, AT1G29090, AT1G29110, AT2G21430, AT2G27420, AT2G34080, AT3G19390, AT3G19400, AT3G43960, AT3G45310, AT3G49340, AT3G54940, AT4G01610, AT4G11310, AT4G11320, AT4G16190, AT4G23520, CEP1, CEP2, CEP3, CP1, RD19,
RD21A, RD21B, SAG12, XBCP3, XCP1, XCP2
